Organism: Panicum hallii
Source: MapMan bin assignment (PLAZA 5.0)

Genes assigned to this bin (1):
- Pahal.4G071100

MapMan bin: Vesicle trafficking > post-Golgi trafficking > vesicle tethering > RAB5-RAB7-dependent pathway > RAB5 canonical effector (EREX)
Identifier: 22.3.4.5.3
Parent bin: Vesicle trafficking > post-Golgi trafficking > vesicle tethering > RAB5-RAB7-dependent pathway
